# Glycosylphosphatidylinositol (GPI)-anchor biosynthesis - Fragilariopsis cylindrus
KEGG pathway fcy00563
Organism: Fragilariopsis cylindrus (Eukaryotes > Protists > Stramenopiles > Diatoms)
Projected from a reference pathway through KEGG orthologs, so not all of it need apply to this organism.
Only part of this genome's gene assignments is listed here.
Class: Metabolism > Glycan biosynthesis and metabolism

Reactions
  1-Phosphatidyl-D-myo-inositol => (GlcNAc)1 (Ino-P)1. UDP-N-acetyl-D-glucosamine + 1-Phosphatidyl-D-myo-inositol <=> UDP + G00143 (R05916, EC 2.4.1.198). Catalysed by phosphatidylinositol N-acetylglucosaminyltransferase subunit A: PIGA1 (FRACYDRAFT_185201); phosphatidylinositol N-acetylglucosaminyltransferase subunit C: FRACYDRAFT_150234.
  (GlcN)1 (Ino(acyl)-P)1 => (GlcN)1 (Ino(acyl)-P)1 (Man)1. Dolichyl phosphate D-mannose + G00145 <=> Dolichyl phosphate + G00146 (R05919, EC 2.4.1.-). Catalysed by GPI mannosyltransferase 1 subunit M: POMT1 (FRACYDRAFT_138206).
